One subsystem of EMBL GEMs Ornithinibacillus halophilus IBRC M 10683, a genome-scale metabolic model of Ornithinibacillus halophilus IBRC M 10683: 8 reactions and 5 genes.
The model file names no subsystems; reactions are grouped by the subsystem or pathway that their identifiers have in BiGG, VMH, KEGG or MetaCyc, so a group may be only a fragment of its pathway.

- FADH2 + O2 + 4-Hydroxyphenylacetate → FAD + H2O + 3-4-Dihydroxyphenylacetate in the cytosol. 4 hydroxyphenylacetate 3 monooxygenase FADH2 (EC 1.14.14.9), encoded by WP_072891238.1.
- O2 + 3-4-Dihydroxyphenylacetate → H+ + 2-Hydroxy-5-carboxymethylmuconate-Semialdehyde in the cytosol. 3 4 dihydroxyphenylacetate 2 3 dioxygenase (EC 1.13.11.15), no gene assigned.
- H2O + NAD+ + 2-Hydroxy-5-carboxymethylmuconate-Semialdehyde → 2 H+ + NADH + 5-Carboxymethyl-2-hydroxymuconate in the cytosol. 4 carboxy 2 hydroxymuconate 6 semialdehyde dehydrogenase (EC 1.2.1.60), encoded by WP_072891237.1.
- 5-Carboxymethyl-2-hydroxymuconate → 5-Carboxy-2-oxohept-3-enedioate in the cytosol. 5 carboxymethyl 2 hydroxymuconate delta isomerase (EC 5.3.3.10), encoded by WP_072891246.1.
- H+ + 5-Carboxy-2-oxohept-3-enedioate → CO2 + 2-Hydroxyhepta-2-4-dienedioate in the cytosol. 5 carboxy 2 oxohept 3 enedioate decarboxylation, encoded by WP_072891244.1 or WP_072891245.1.
- H2O + 2-Hydroxyhepta-2-4-dienedioate → 4-Hydroxy-2-ketopimelate in the cytosol. 2hh24dd hydratase, no gene assigned.
- 4-Hydroxy-2-ketopimelate → Pyruvate + Succinic semialdehyde in the cytosol. 4h2kpi Lyase (EC 4.1.2.52), no gene assigned.
- H+ + NADH + O2 + 4-Hydroxyphenylacetate → H2O + NAD+ + 3-4-Dihydroxyphenylacetate in the cytosol. 4 hydroxyphenylacetate 3 monooxygenase nadh (EC 1.14.14.9), encoded by WP_072891238.1.

Subsystem: 4 hydroxyphenylacetate catabolism